Pathway: Vitamin B6 metabolism - Streptomyces tirandamycinicus
KEGG pathway stir00750
Organism: Streptomyces tirandamycinicus (Prokaryotes > Bacteria > Actinomycetota > Streptomyces)
Projected from a reference pathway through KEGG orthologs, so not all of it need apply to this organism.
Class: Metabolism > Metabolism of cofactors and vitamins

Reactions:
  2-Oxo-3-hydroxy-4-phosphobutanoate <=> O-Phospho-4-hydroxy-L-threonine. O-Phospho-4-hydroxy-L-threonine + 2-Oxoglutarate <=> 2-Oxo-3-hydroxy-4-phosphobutanoate + L-Glutamate (R05085, EC 2.6.1.52). Catalysed by phosphoserine aminotransferase: serC (DDW44_13505).
  Pyridoxine phosphate => Pyridoxal phosphate. Pyridoxine phosphate + Oxygen <=> Hydrogen peroxide + Pyridoxal phosphate (R00278, EC 1.4.3.5). Catalysed by pyridoxamine 5'-phosphate oxidase: DDW44_13140, pdxH (DDW44_13415).
  D-Ribose 5-phosphate + D-Glyceraldehyde 3-phosphate + L-Glutamine => Pyridoxal phosphate. D-Ribose 5-phosphate + D-Glyceraldehyde 3-phosphate + L-Glutamine <=> Pyridoxal phosphate + L-Glutamate + 3 H2O + Orthophosphate (R10089, EC 4.3.3.6). Catalysed by pyridoxal 5'-phosphate synthase pdxS subunit: DDW44_11600; pyridoxal 5'-phosphate synthase pdxT subunit: pdxT (DDW44_11595).
  O-Phospho-4-hydroxy-L-threonine => 4-Hydroxy-L-threonine. O-Phospho-4-hydroxy-L-threonine + H2O <=> 4-Hydroxy-L-threonine + Orthophosphate (R05086, EC 4.2.3.1). Catalysed by threonine synthase: DDW44_13780, DDW44_19775, DDW44_20960.
  Pyridoxine <=> Pyridoxal. Pyridoxine + NADP+ <=> Pyridoxal + NADPH + H+ (R01708, EC 1.1.1.65). Catalysed by pyridoxine 4-dehydrogenase: DDW44_27925.
  Pyridoxine <=> Pyridoxal. Pyridoxine + Oxygen <=> Pyridoxal + Hydrogen peroxide (R01711, EC 1.4.3.5). Catalysed by pyridoxamine 5'-phosphate oxidase: DDW44_13140, pdxH.
  Pyridoxamine phosphate => Pyridoxal phosphate. Pyridoxamine phosphate + H2O + Oxygen <=> Pyridoxal phosphate + Ammonia + Hydrogen peroxide (R00277, EC 1.4.3.5). Catalysed by pyridoxamine 5'-phosphate oxidase: DDW44_13140, pdxH.
  Pyridoxamine <=> Pyridoxal. Pyridoxamine + H2O + Oxygen <=> Pyridoxal + Ammonia + Hydrogen peroxide (R01710, EC 1.4.3.5). Catalysed by pyridoxamine 5'-phosphate oxidase: DDW44_13140, pdxH.

Modules complete in this genome:
  Pyridoxal phosphate biosynthesis, R5P + glyceraldehyde-3P + glutamine => pyridoxal-P (M00916)
